LOC105042538 targets
Elaeis guineensis, PlantRegMap

Product: myb family transcription factor PHL11
Method: promoter scan with the factor's binding motif, no further support

Genes with the motif in their promoter (377):
LOC105032099 LOC105032310 LOC105032439 LOC105032463 LOC105032652 LOC105032909 LOC105032975 LOC105033157 LOC105033426 LOC105033427 LOC105033486 LOC105033503 LOC105033543 LOC105033556 LOC105033859 LOC105033889 LOC105033932 LOC105033937 LOC105033941 LOC105034056 LOC105034097 LOC105034145 LOC105034156 LOC105034333 LOC105034340
LOC105034416 LOC105034583 LOC105034742 LOC105034760 LOC105034802 LOC105034863 LOC105034975 LOC105035150 LOC105035182 LOC105035295 LOC105035305 LOC105035352 LOC105035386 LOC105035489 LOC105035533 LOC105035824 LOC105036038 LOC105036143 LOC105036163 LOC105036192 LOC105036259 LOC105036265 LOC105036328 LOC105036374 LOC105036503
LOC105036508 LOC105036530 LOC105036711 LOC105036832 LOC105036845 LOC105036866 LOC105037014 LOC105037221 LOC105037267 LOC105037320 LOC105037745 LOC105038045 LOC105038046 LOC105038228 LOC105038313 LOC105038354 LOC105038493 LOC105038560 LOC105038576 LOC105038721 LOC105038744 LOC105038947 LOC105038956 LOC105039008 LOC105039010
LOC105039022 LOC105039157 LOC105039233 LOC105039350 LOC105039376 LOC105039935 LOC105040065 LOC105040069 LOC105040089 LOC105040156 LOC105040189 LOC105040529 LOC105040555 LOC105040561 LOC105040600 LOC105040689 LOC105040738 LOC105040778 LOC105040784 LOC105040835 LOC105040934 LOC105041156 LOC105041268 LOC105041278 LOC105041292
LOC105041388 LOC105041492 LOC105041523 LOC105041548 LOC105041796 LOC105041842 LOC105041849 LOC105041916 LOC105041968 LOC105042006 LOC105042024 LOC105042079 LOC105042086 LOC105042287 LOC105042441 LOC105042533 LOC105042538 LOC105042572 LOC105042583 LOC105042650 LOC105042713 LOC105042755 LOC105042772 LOC105042868 LOC105042905
LOC105042986 LOC105043012 LOC105043050 LOC105043097 LOC105043152 LOC105043156 LOC105043164 LOC105043308 LOC105043534 LOC105043652 LOC105043655 LOC105043686 LOC105043706 LOC105043748 LOC105043931 LOC105043983 LOC105044025 LOC105044173 LOC105044177 LOC105044206 LOC105044447 LOC105044458 LOC105044472 LOC105044513 LOC105044533
LOC105044593 LOC105044666 LOC105044869 LOC105044876 LOC105044948 LOC105045323 LOC105045333 LOC105045334 LOC105045341 LOC105045364 LOC105045381 LOC105045652 LOC105045703 LOC105045782 LOC105045843 LOC105046027 LOC105046048 LOC105046060 LOC105046179 LOC105046393 LOC105046446 LOC105046639 LOC105046667 LOC105046723 LOC105046735
LOC105046771 LOC105046859 LOC105046864 LOC105047039 LOC105047040 LOC105047141 LOC105047198 LOC105047251 LOC105047255 LOC105047272 LOC105047305 LOC105047312 LOC105047381 LOC105047448 LOC105047487 LOC105047578 LOC105047676 LOC105047782 LOC105047792 LOC105047822 LOC105047869 LOC105047933 LOC105048026 LOC105048161 LOC105048240
LOC105048252 LOC105048320 LOC105048393 LOC105048507 LOC105048569 LOC105048683 LOC105048883 LOC105048963 LOC105048979 LOC105049012 LOC105049098 LOC105049125 LOC105049218 LOC105049353 LOC105049373 LOC105049519 LOC105049520 LOC105049714 LOC105049796 LOC105049846 LOC105049945 LOC105050046 LOC105050143 LOC105050192 LOC105050255
LOC105050303 LOC105050539 LOC105050638 LOC105050696 LOC105050730 LOC105050811 LOC105050855 LOC105051026 LOC105051039 LOC105051130 LOC105051341 LOC105051543 LOC105051578 LOC105051682 LOC105051751 LOC105051762 LOC105051826 LOC105051870 LOC105051885 LOC105052064 LOC105052193 LOC105052194 LOC105052282 LOC105052344 LOC105052368
LOC105052471 LOC105052591 LOC105052885 LOC105052901 LOC105052949 LOC105053068 LOC105053104 LOC105053254 LOC105053307 LOC105053426 LOC105053445 LOC105053460 LOC105053588 LOC105053605 LOC105053613 LOC105053674 LOC105053838 LOC105053896 LOC105053949 LOC105053953 LOC105054028 LOC105054168 LOC105054178 LOC105054208 LOC105054351
LOC105054365 LOC105054725 LOC105054732 LOC105054780 LOC105054873 LOC105054924 LOC105054962 LOC105055031 LOC105055121 LOC105055249 LOC105055327 LOC105055332 LOC105055340 LOC105055341 LOC105055399 LOC105055400 LOC105055495 LOC105055553 LOC105055581 LOC105055604 LOC105055605 LOC105055647 LOC105055648 LOC105055758 LOC105055816
LOC105055868 LOC105055978 LOC105056007 LOC105056048 LOC105056117 LOC105056160 LOC105056171 LOC105056587 LOC105056622 LOC105056697 LOC105056723 LOC105056760 LOC105056761 LOC105056816 LOC105056839 LOC105056873 LOC105056881 LOC105056883 LOC105056912 LOC105057001 LOC105057002 LOC105057078 LOC105057084 LOC105057188 LOC105057201
LOC105057259 LOC105057375 LOC105057423 LOC105057467 LOC105057555 LOC105057638 LOC105057654 LOC105057656 LOC105057687 LOC105057841 LOC105057896 LOC105058069 LOC105058090 LOC105058215 LOC105058234 LOC105058257 LOC105058662 LOC105058774 LOC105058788 LOC105058797 LOC105058834 LOC105058965 LOC105059007 LOC105059047 LOC105059103
LOC105059104 LOC105059126 LOC105059212 LOC105059339 LOC105059354 LOC105059360 LOC105059423 LOC105059649 LOC105060332 LOC105060333 LOC105060375 LOC105060488 LOC105060693 LOC105060944 LOC105060979 LOC105061014 LOC105061032 LOC105061037 LOC105061054 LOC105061086 LOC105061106 LOC105061525 ndhE TRNAE-CUC TRNAQ-UUG
TRNAR-ACG TRNAY-GUA
